Organism: Punica granatum
Source: MapMan bin assignment (PLAZA 5.0)

Nicotinamidase (2):
PGR031G0986, PGR142G2944

Nicotinate phosphoribosyltransferase (1):
PGR102G2176

MapMan bin: Coenzyme metabolism > NAD/NADP biosynthesis > Preiss-Handler salvage pathway
Identifier: 7.9.2
Parent bin: Coenzyme metabolism > NAD/NADP biosynthesis
Child terms with annotated genes: Coenzyme metabolism > NAD/NADP biosynthesis > Preiss-Handler salvage pathway > nicotinamidase (NIC) (2); Coenzyme metabolism > NAD/NADP biosynthesis > Preiss-Handler salvage pathway > nicotinate phosphoribosyltransferase (NAPRT) (1)
